L-valine biosynthesis in Phreatobacter cathodiphilus

Class: Amino-acid biosynthesis. Proteins placed by automatic annotation (unreviewed entries).

Sub-pathway: L-valine from pyruvate
Step 1 of 4: acetolactate synthase (EC 2.2.1.6). Genes: C6569_01200 (A0A2S0N6M2), C6569_01185 (A0A2S0N707)
  2 pyruvate + H(+) = (2S)-2-acetolactate + CO2 [RHEA:25249]
Step 2 of 4: ketol-acid reductoisomerase (NADP(+)) (EC 1.1.1.86); ketol-acid reductoisomerase [NAD(P)(+)] (EC 1.1.1.383). Genes: ilvC (C6569_01170, A0A2S0N6K6)
  (2R)-2,3-dihydroxy-3-methylbutanoate + NADP(+) = (2S)-2-acetolactate + NADPH + H(+) [RHEA:22068]
  (2R,3R)-2,3-dihydroxy-3-methylpentanoate + NADP(+) = (S)-2-ethyl-2-hydroxy-3-oxobutanoate + NADPH + H(+) [RHEA:13493]
Step 3 of 4: dihydroxy-acid dehydratase (EC 4.2.1.9). Genes: ilvD (C6569_09840, A0A2S0NB13)
  (2R)-2,3-dihydroxy-3-methylbutanoate = 3-methyl-2-oxobutanoate + H2O [RHEA:24809]
  (2R,3R)-2,3-dihydroxy-3-methylpentanoate = (S)-3-methyl-2-oxopentanoate + H2O [RHEA:27694]
Step 3 of 4: dihydroxy-acid dehydratase (EC 4.2.1.9). Genes: ilvD (C6569_08265, A0A2S0NAL5)
  (2R,3R)-2,3-dihydroxy-3-methylpentanoate = (S)-3-methyl-2-oxopentanoate + H2O [RHEA:27694]
  (2R)-2,3-dihydroxy-3-methylbutanoate = 3-methyl-2-oxobutanoate + H2O [RHEA:24809]
Step 4 of 4: branched-chain-amino-acid transaminase (EC 2.6.1.42). Genes: ilvE (C6569_07020, A0A2S0NA74)
  L-leucine + 2-oxoglutarate = 4-methyl-2-oxopentanoate + L-glutamate [RHEA:18321]
  L-isoleucine + 2-oxoglutarate = (S)-3-methyl-2-oxopentanoate + L-glutamate [RHEA:24801]
  L-valine + 2-oxoglutarate = 3-methyl-2-oxobutanoate + L-glutamate [RHEA:24813]
